Tetrahydrofolate biosynthesis in Leeuwenhoekiella blandensis MED217

Class: Cofactor biosynthesis. Proteins placed by automatic annotation (unreviewed entries).

Sub-pathway: 2-amino-4-hydroxy-6-hydroxymethyl-7,8-dihydropteridine diphosphate from 7,8-dihydroneopterin triphosphate
Step 3 of 4: dihydroneopterin aldolase (EC 4.1.2.25). Genes: MED217_18446 (A3XRH2)
  7,8-dihydroneopterin = 6-hydroxymethyl-7,8-dihydropterin + glycolaldehyde [RHEA:10540]

Sub-pathway: 7,8-dihydrofolate from 2-amino-4-hydroxy-6-hydroxymethyl-7,8-dihydropteridine diphosphate and 4-aminobenzoate
Step 1 of 2: dihydropteroate synthase (EC 2.5.1.15). Genes: MED217_04472 (A3XJL9)
  (7,8-dihydropterin-6-yl)methyl diphosphate + 4-aminobenzoate = 7,8-dihydropteroate + diphosphate [RHEA:19949]

Sub-pathway: 5,6,7,8-tetrahydrofolate from 7,8-dihydrofolate
Step 1 of 1: dihydrofolate reductase (EC 1.5.1.3). Genes: MED217_01865 (A3XKR2)
  (6S)-5,6,7,8-tetrahydrofolate + NADP(+) = 7,8-dihydrofolate + NADPH + H(+) [RHEA:15009]
